NAD biosynthesis in Leclercia adecarboxylata USDA-ARS-USMARC-60222

Genome GCF_001518835.1 (Gammaproteobacteria); 9 of 9 orthologous groups present.

- NadB, Aspartate oxidase (COG0029; EC 1.4.3.16): APT61_RS05760 (WP_032613189.1, 539 aa)
- NadA, Quinolinate synthase (COG0379; EC 2.5.1.72): APT61_RS15980 (WP_059308491.1, 347 aa)
- NadC, Nicotinate-nucleotide pyrophosphorylase (COG0157; EC 2.4.2.19): APT61_RS18525 (WP_059308719.1, 297 aa)
- PncB, Nicotinate phosphoribosyltransferase (COG1488; EC 6.3.4.21): APT61_RS14860 (WP_032617379.1, 400 aa)
- NadD, Nicotinate mononucleotide adenylyltransferase (COG1057; EC 2.7.7.18): APT61_RS16400 (WP_032617030.1, 217 aa)
- NadE, NAD+ synthase (COG0171; EC 6.3.1.5): APT61_RS13140 (WP_032617717.1, 275 aa)
- NadR, Nicotinamide mononucleotide adenylyltransferase (COG1056; EC 2.7.7.1): APT61_RS19115 (WP_059308766.1, 410 aa)
- PncC, Nicotinamide mononucleotide deamidase (COG1546; EC 3.5.1.42): APT61_RS04850 (WP_032613587.1, 165 aa), APT61_RS05330 (WP_032613397.1, 174 aa)
- NadR3, Ribosylnicotinamide kinase (COG3172; EC 2.7.1.22): APT61_RS19115 (WP_059308766.1, 410 aa)
